Pathway: Valine, leucine and isoleucine biosynthesis - Mammaliicoccus stepanovicii
KEGG pathway sste00290
Organism: Mammaliicoccus stepanovicii (Prokaryotes > Bacteria > Bacilli > Mammaliicoccus)
The steps and any description are KEGG's general ones. This genome's genes are matched to them by orthology.
Class: Metabolism > Amino acid metabolism

Valine/isoleucine biosynthesis, pyruvate => valine / 2-oxobutanoate => isoleucine (module M00019, complete in this genome)
Step 1: Pyruvate => (S)-2-Acetolactate. (S)-2-Acetolactate + CO2 <=> 2 Pyruvate (R00226, EC 2.2.1.6). Catalysed by acetolactate synthase I/II/III large subunit: ilvB (SAMEA4384403_0701); acetolactate synthase I/III small subunit: ilvH (SAMEA4384403_0700).
Step 2: (S)-2-Acetolactate <=> 3-Hydroxy-3-methyl-2-oxobutanoic acid (R05071, EC 1.1.1.86). Catalysed by ketol-acid reductoisomerase: ilvC (SAMEA4384403_0699).
Step 3: 3-Hydroxy-3-methyl-2-oxobutanoic acid <=> (R)-2,3-Dihydroxy-3-methylbutanoate. (R)-2,3-Dihydroxy-3-methylbutanoate + NADP+ <=> 3-Hydroxy-3-methyl-2-oxobutanoic acid + NADPH + H+ (R04440, EC 1.1.1.86). Catalysed by ketol-acid reductoisomerase: ilvC.
Alternative to steps 2-3: (S)-2-Acetolactate => (R)-2,3-Dihydroxy-3-methylbutanoate. (R)-2,3-Dihydroxy-3-methylbutanoate + NADP+ <=> (S)-2-Acetolactate + NADPH + H+ (R04439, EC 1.1.1.86). Catalysed by ketol-acid reductoisomerase: ilvC.
Step 4: (R)-2,3-Dihydroxy-3-methylbutanoate => 3-Methyl-2-oxobutanoic acid. (R)-2,3-Dihydroxy-3-methylbutanoate <=> 3-Methyl-2-oxobutanoic acid + H2O (R04441, EC 4.2.1.9). Catalysed by dihydroxy-acid dehydratase: ilvD (SAMEA4384403_0702).
Step 5: 3-Methyl-2-oxobutanoic acid => L-Valine. L-Valine + 2-Oxoglutarate <=> 3-Methyl-2-oxobutanoic acid + L-Glutamate (R01214, EC 2.6.1.42). Catalysed by branched-chain amino acid aminotransferase: ilvE (SAMEA4384403_2302).
Step 6: New starting compound: 2-Oxobutanoate => (S)-2-Aceto-2-hydroxybutanoate. Pyruvate + 2-Oxobutanoate <=> (S)-2-Aceto-2-hydroxybutanoate + CO2 (R08648, EC 2.2.1.6). Catalysed by acetolactate synthase I/II/III large subunit: ilvB; acetolactate synthase I/III small subunit: ilvH.
Step 7: (S)-2-Aceto-2-hydroxybutanoate <=> (R)-3-Hydroxy-3-methyl-2-oxopentanoate (R05069, EC 1.1.1.86). Catalysed by ketol-acid reductoisomerase: ilvC.
Step 8: (R)-3-Hydroxy-3-methyl-2-oxopentanoate <=> (R)-2,3-Dihydroxy-3-methylpentanoate. (R)-2,3-Dihydroxy-3-methylpentanoate + NADP+ <=> (R)-3-Hydroxy-3-methyl-2-oxopentanoate + NADPH + H+ (R05068, EC 1.1.1.86). Catalysed by ketol-acid reductoisomerase: ilvC.
Step 9: (R)-2,3-Dihydroxy-3-methylpentanoate => (S)-3-Methyl-2-oxopentanoic acid. (R)-2,3-Dihydroxy-3-methylpentanoate <=> (S)-3-Methyl-2-oxopentanoic acid + H2O (R05070, EC 4.2.1.9). Catalysed by dihydroxy-acid dehydratase: ilvD.
Step 10: (S)-3-Methyl-2-oxopentanoic acid => L-Isoleucine. L-Isoleucine + 2-Oxoglutarate <=> (S)-3-Methyl-2-oxopentanoic acid + L-Glutamate (R02199, EC 2.6.1.42). Catalysed by branched-chain amino acid aminotransferase: ilvE.

Leucine biosynthesis, 2-oxoisovalerate => 2-oxoisocaproate (module M00432, complete in this genome)
Step 1: 3-Methyl-2-oxobutanoic acid + Acetyl-CoA => alpha-Isopropylmalate. alpha-Isopropylmalate + CoA <=> Acetyl-CoA + 3-Methyl-2-oxobutanoic acid + H2O (R01213, EC 2.3.3.13). Catalysed by 2-isopropylmalate synthase: leuA (SAMEA4384403_0698).
Step 2: alpha-Isopropylmalate <=> (2R,3S)-3-Isopropylmalate. alpha-Isopropylmalate <=> 2-Isopropylmaleate + H2O (R03968, EC 4.2.1.33). Catalysed by 3-isopropylmalate/(R)-2-methylmalate dehydratase large subunit: leuC (SAMEA4384403_0696); 3-isopropylmalate/(R)-2-methylmalate dehydratase small subunit: leuD (SAMEA4384403_0695). Then: (2R,3S)-3-Isopropylmalate <=> 2-Isopropylmaleate + H2O (R04001, EC 4.2.1.33). Catalysed by 3-isopropylmalate/(R)-2-methylmalate dehydratase large subunit: leuC; 3-isopropylmalate/(R)-2-methylmalate dehydratase small subunit: leuD.
Step 3: (2R,3S)-3-Isopropylmalate => 4-Methyl-2-oxopentanoate. (2R,3S)-3-Isopropylmalate + NAD+ <=> (2S)-2-Isopropyl-3-oxosuccinate + NADH + H+ (R04426, EC 1.1.1.85). Catalysed by 3-isopropylmalate dehydrogenase: leuB (SAMEA4384403_0697). Then: 4-Methyl-2-oxopentanoate + CO2 <=> (2S)-2-Isopropyl-3-oxosuccinate (R01652). Non-enzymatic.

Isoleucine biosynthesis, pyruvate => 2-oxobutanoate (module M00535, partly present)
Step 1: Pyruvate => (R)-2-Methylmalate. Reaction R07399. No gene is listed for this step.
Step 2: (R)-2-Methylmalate => 2-Methylmaleate. (R)-2-Methylmalate <=> 2-Methylmaleate + H2O (R03896, EC 4.2.1.35). Catalysed by 3-isopropylmalate/(R)-2-methylmalate dehydratase large subunit: leuC; 3-isopropylmalate/(R)-2-methylmalate dehydratase small subunit: leuD.
Step 3: 2-Methylmaleate => D-erythro-3-Methylmalate. 2-Methylmaleate + H2O <=> D-erythro-3-Methylmalate (R03898, EC 4.2.1.35). Catalysed by 3-isopropylmalate/(R)-2-methylmalate dehydratase large subunit: leuC; 3-isopropylmalate/(R)-2-methylmalate dehydratase small subunit: leuD.
Step 4: D-erythro-3-Methylmalate => 2-Oxobutanoate. 2-Oxobutanoate + CO2 + NADH + H+ <=> D-erythro-3-Methylmalate + NAD+ (R00994, EC 1.1.1.85). Catalysed by 3-isopropylmalate dehydrogenase: leuB.

Further reactions
L-Threonine => 2-Oxobutanoate. L-Threonine <=> 2-Oxobutanoate + Ammonia (R00996, EC 4.3.1.19). Catalysed by threonine dehydratase: ilvA-2 (SAMEA4384403_0694).
3-Methyl-2-oxobutanoic acid => L-Valine. L-Valine + H2O + NAD+ <=> 3-Methyl-2-oxobutanoic acid + Ammonia + NADH + H+ (R01434, EC 1.4.1.9). Catalysed by leucine dehydrogenase: dhlE (SAMEA4384403_1260).
(S)-3-Methyl-2-oxopentanoic acid => L-Isoleucine. L-Isoleucine + NAD+ + H2O <=> (S)-3-Methyl-2-oxopentanoic acid + Ammonia + NADH + H+ (R02196, EC 1.4.1.9). Catalysed by leucine dehydrogenase: dhlE.
L-Leucine <=> 4-Methyl-2-oxopentanoate. L-Leucine + H2O + NAD+ <=> 4-Methyl-2-oxopentanoate + Ammonia + NADH + H+ (R01088, EC 1.4.1.9). Catalysed by leucine dehydrogenase: dhlE.
L-Leucine <=> 4-Methyl-2-oxopentanoate. L-Leucine + 2-Oxoglutarate <=> 4-Methyl-2-oxopentanoate + L-Glutamate (R01090, EC 2.6.1.42). Catalysed by branched-chain amino acid aminotransferase: ilvE.

Modules complete in this genome
Valine/isoleucine biosynthesis, pyruvate => valine / 2-oxobutanoate => isoleucine (M00019)
Isoleucine biosynthesis, threonine => 2-oxobutanoate => isoleucine (M00570)
Leucine biosynthesis, 2-oxoisovalerate => 2-oxoisocaproate (M00432)
